# Carbapenem biosynthesis - Thalassotalea nanhaiensis
KEGG pathway tnn00332
Organism: Thalassotalea nanhaiensis (Prokaryotes > Bacteria > other Gammaproteobacteria > Thalassotalea)
Projected from a reference pathway through KEGG orthologs, so not all of it need apply to this organism.
Only part of this genome's gene assignments is listed here.
Class: Metabolism > Biosynthesis of other secondary metabolites

[Reactions]
* L-Glutamate => L-Glutamyl 5-phosphate. ATP + L-Glutamate <=> ADP + L-Glutamyl 5-phosphate (R00239, EC 2.7.2.11). Catalysed by glutamate 5-kinase: proB (RI845_00855).
